Cell cycle organisation > DNA replication > elongation > DNA polymerase epsilon complex > non-catalytic component Dpb2
Tarenaya hassleriana, MapMan bin assignment (PLAZA 5.0)

Identifier: 13.2.3.3.2
Parent bin: Cell cycle organisation > DNA replication > elongation > DNA polymerase epsilon complex

Genes assigned to this bin (1):
- THA.LOC104810934
